Pathway: Steroid degradation - Streptomyces cyaneochromogenes
KEGG pathway scya00984
Organism: Streptomyces cyaneochromogenes (Prokaryotes > Bacteria > Actinomycetota > Streptomyces)
The steps and any description are KEGG's general ones. This genome's genes are matched to them by orthology.
Class: Metabolism > Xenobiotics biodegradation and metabolism

Reactions
- Cholesterol => Cholest-4-en-3-one. Cholesterol + Oxygen <=> Cholest-4-en-3-one + Hydrogen peroxide (R01459, EC 1.1.3.6). Catalysed by cholesterol oxidase: EJ357_12505, EJ357_28205.
- Cholest-4-en-3-one => Delta4-Dafachronic acid. Cholest-4-en-3-one + 6 Reduced ferredoxin + 6 H+ + 3 Oxygen <=> Delta4-Dafachronic acid + 6 Oxidized ferredoxin + 4 H2O (R11357, EC 1.14.15.29). Catalysed by cholest-4-en-3-one 26-monooxygenase: EJ357_13700.
- Androstenedione => Androsta-1,4-diene-3,17-dione. Androstenedione + Acceptor <=> Androsta-1,4-diene-3,17-dione + Reduced acceptor (R09884, EC 1.3.99.4). Catalysed by 3-oxosteroid 1-dehydrogenase: EJ357_27015.
- 3-Hydroxy-9,10-secoandrosta-1,3,5(10)-triene-9,17-dione => 3,4-Dihydroxy-9,10-secoandrosta-1,3,5(10)-triene-9,17-dione. 3-Hydroxy-9,10-secoandrosta-1,3,5(10)-triene-9,17-dione + Reduced FMN + Oxygen <=> 3,4-Dihydroxy-9,10-secoandrosta-1,3,5(10)-triene-9,17-dione + FMN + H2O (R09819, EC 1.14.14.12). Catalysed by 3-hydroxy-9,10-secoandrosta-1,3,5(10)-triene-9,17-dione monooxygenase: EJ357_37260, EJ357_43020; 3-hydroxy-9,10-secoandrosta-1,3,5(10)-triene-9,17-dione monooxygenase reductase component: EJ357_20015, EJ357_37265.
- 3-[(3aS,4S,7aS)-7a-Methyl-1,5-dioxo-octahydro-1H-inden-4-yl]propanoate => 3-[(3aS,4S,7aS)-7a-Methyl-1,5-dioxo-octahydro-1H-inden-4-yl]propanoyl-CoA. ATP + 3-[(3aS,4S,7aS)-7a-Methyl-1,5-dioxo-octahydro-1H-inden-4-yl]propanoate + CoA <=> AMP + Diphosphate + 3-[(3aS,4S,7aS)-7a-Methyl-1,5-dioxo-octahydro-1H-inden-4-yl]propanoyl-CoA (R10769, EC 6.2.1.41). Catalysed by HIP---CoA ligase: EJ357_19865.
- 3-[(3aS,4S,7aS)-7a-Methyl-1,5-dioxo-octahydro-1H-inden-4-yl]propanoyl-CoA <=> 3-[(3aS,4S,5R,7aS)-5-Hydroxy-7a-methyl-1-oxooctahydro-1H-inden-4-yl]propanoyl-CoA (R13475, EC 1.1.-.-). Catalysed by hydroxylacyl dehydrogenase: EJ357_11885.
- 3-[(3aS,4S,5R,7aS)-5-Hydroxy-7a-methyl-1-oxooctahydro-1H-inden-4-yl]propanoyl-CoA => (2E)-3-[(3aS,4S,5R,7aS)-5-Hydroxy-7a-methyl-1-oxooctahydro-1H-inden-4-yl]prop-2-enoyl-CoA. 3-[(3aS,4S,5R,7aS)-5-Hydroxy-7a-methyl-1-oxooctahydro-1H-inden-4-yl]propanoyl-CoA + Acceptor <=> (2E)-3-[(3aS,4S,5R,7aS)-5-Hydroxy-7a-methyl-1-oxooctahydro-1H-inden-4-yl]prop-2-enoyl-CoA + Reduced acceptor (R13476, EC 1.3.99.-). Catalysed by 5OH-HIP-CoA dehydrogenase: EJ357_20065.
- (2E)-3-[(3aS,4S,5R,7aS)-5-Hydroxy-7a-methyl-1-oxooctahydro-1H-inden-4-yl]prop-2-enoyl-CoA => 3-[(3aS,4S,5R,7aS)-5-Hydroxy-7a-methyl-1-oxooctahydro-1H-inden-4-yl]-3-hydroxypropanoyl-CoA. (2E)-3-[(3aS,4S,5R,7aS)-5-Hydroxy-7a-methyl-1-oxooctahydro-1H-inden-4-yl]prop-2-enoyl-CoA + H2O <=> 3-[(3aS,4S,5R,7aS)-5-Hydroxy-7a-methyl-1-oxooctahydro-1H-inden-4-yl]-3-hydroxypropanoyl-CoA (R13477, EC 4.2.1.-). Catalysed by enoyl-CoA hydratase: EJ357_09630, EJ357_39870.
- 3-[(3aS,4S,5R,7aS)-5-Hydroxy-7a-methyl-1-oxooctahydro-1H-inden-4-yl]-3-hydroxypropanoyl-CoA <=> 3-[(3aS,4S,5R,7aS)-5-Hydroxy-7a-methyl-1-oxooctahydro-1H-inden-4-yl]-3-oxopropanoyl-CoA (R13478). Catalysed by 3-hydroxyl acyl-CoA dehydrogenase: EJ357_11840.
- 3-[(3aS,4S,5R,7aS)-5-Hydroxy-7a-methyl-1-oxooctahydro-1H-inden-4-yl]-3-oxopropanoyl-CoA => Acetyl-CoA + (3aS,4S,5R,7aS)-5-Hydroxy-7a-methyl-1-oxooctahydro-1H-indene-4-carboxyl-CoA. 3-[(3aS,4S,5R,7aS)-5-Hydroxy-7a-methyl-1-oxooctahydro-1H-inden-4-yl]-3-oxopropanoyl-CoA + CoA <=> (3aS,4S,5R,7aS)-5-Hydroxy-7a-methyl-1-oxooctahydro-1H-indene-4-carboxyl-CoA + Acetyl-CoA (R13479, EC 2.3.1.16). Catalysed by acetyl-CoA acyltransferase: EJ357_07260, EJ357_11875, EJ357_13705, EJ357_35665, EJ357_42500.
- (3aS,4S,5R,7aS)-5-Hydroxy-7a-methyl-1-oxooctahydro-1H-indene-4-carboxyl-CoA <=> (7aS)-7a-Methyl-1,5-dioxo-2,3,5,6,7,7a-hexahydro-1H-indene-4-carboxyl-CoA (R13480). Catalysed by hydroxylacyl dehydrogenase: EJ357_11885; acyl-CoA dehydrogenase: EJ357_11870.
- (7aS)-7a-Methyl-1,5-dioxo-2,3,5,6,7,7a-hexahydro-1H-indene-4-carboxyl-CoA => (3R)-2-(2-carboxyethyl)-3-methyl-6-oxocyclohex-1-ene-1-carboxyl-CoA. (7aS)-7a-Methyl-1,5-dioxo-2,3,5,6,7,7a-hexahydro-1H-indene-4-carboxyl-CoA + H2O <=> (3R)-2-(2-carboxyethyl)-3-methyl-6-oxocyclohex-1-ene-1-carboxyl-CoA (R13481, EC 4.1.-.-). Catalysed by HIEC-CoA hydrolase: EJ357_11855.
- (3R)-2-(2-carboxyethyl)-3-methyl-6-oxocyclohex-1-ene-1-carboxyl-CoA => 9-Carboxy-6-methyl-3,7-dioxononanoyl-CoA. (3R)-2-(2-carboxyethyl)-3-methyl-6-oxocyclohex-1-ene-1-carboxyl-CoA + H2O <=> 9-Carboxy-6-methyl-3,7-dioxononanoyl-CoA (R13482, EC 4.1.-.-). Catalysed by COCHEA-CoA hydrolase alpha subunit: EJ357_11860; COCHEA-CoA hydrolase beta subunit: EJ357_11865.
- 9-Carboxy-6-methyl-3,7-dioxononanoyl-CoA => Acetyl-CoA + 7-Carboxy-4-methyl-5-oxoheptanoyl-CoA. 9-Carboxy-6-methyl-3,7-dioxononanoyl-CoA + CoA <=> 7-Carboxy-4-methyl-5-oxoheptanoyl-CoA + Acetyl-CoA (R13483, EC 2.3.1.16). Catalysed by acetyl-CoA acyltransferase: EJ357_07260, EJ357_11875, EJ357_13705, EJ357_35665, EJ357_42500.
- 7-Carboxy-4-methyl-5-oxoheptanoyl-CoA => (2E)-7-Carboxy-4-methyl-5-oxohept-2-enoyl-CoA. 7-Carboxy-4-methyl-5-oxoheptanoyl-CoA + Acceptor <=> (2E)-7-Carboxy-4-methyl-5-oxohept-2-enoyl-CoA + Reduced acceptor (R13484, EC 1.3.99.-). Catalysed by acyl-CoA dehydrogenase: EJ357_11890; acyl-CoA dehydrogenase: EJ357_11895.
- Delta4-Dafachronic acid => (25S)-3-Oxocholest-4-en-26-oyl-CoA. ATP + Delta4-Dafachronic acid + CoA <=> AMP + Diphosphate + (25S)-3-Oxocholest-4-en-26-oyl-CoA (R10770, EC 6.2.1.42). Catalysed by 3-oxocholest-4-en-26-oate---CoA ligase: EJ357_44110.
- (25S)-3-Oxocholest-4-en-26-oyl-CoA => 3-Oxocholest-4,24-dien-26-oyl-CoA. (25S)-3-Oxocholest-4-en-26-oyl-CoA + Acceptor <=> 3-Oxocholest-4,24-dien-26-oyl-CoA + Reduced acceptor (R13463, EC 1.3.99.-). Catalysed by 3-oxocholest-4-en-26-oyl-CoA dehydrogenase alpha subunit: EJ357_44015; 3-oxocholest-4-en-26-oyl-CoA dehydrogenase beta subunit: EJ357_23500.
- (25R)-3-Oxocholest-4-en-26-oate => (25R)-3-Oxocholest-4-en-26-oyl-CoA. (25R)-3-Oxocholest-4-en-26-oate + ATP + CoA <=> (25R)-3-Oxocholest-4-en-26-oyl-CoA + AMP + Diphosphate (R13461, EC 6.2.1.42). Catalysed by 3-oxocholest-4-en-26-oate---CoA ligase: EJ357_44110.
- (25R)-3-Oxocholest-4-en-26-oyl-CoA <=> (25S)-3-Oxocholest-4-en-26-oyl-CoA (R13462, EC 5.1.99.4). Catalysed by alpha-methylacyl-CoA racemase: EJ357_40375.
- 3,24-Dioxocholest-4-en-26-oyl-CoA => Propanoyl-CoA + 3-Oxochol-4-en-24-oyl-CoA. 3,24-Dioxocholest-4-en-26-oyl-CoA + CoA <=> 3-Oxochol-4-en-24-oyl-CoA + Propanoyl-CoA (R13467, EC 2.3.1.16). Catalysed by acetyl-CoA acyltransferase: EJ357_07260, EJ357_11875, EJ357_13705, EJ357_35665, EJ357_42500.
- 3-Oxochol-4,22-dien-24-oyl-CoA => (22S)-Hydroxy-3-oxochol-4-en-24-oyl-CoA. 3-Oxochol-4,22-dien-24-oyl-CoA + H2O <=> (22S)-Hydroxy-3-oxochol-4-en-24-oyl-CoA (R13469). Catalysed by 3-oxochol-4,22-dien-24-oyl-CoA hydratase (S-form): EJ357_13565.
- (22S)-Hydroxy-3-oxochol-4-en-24-oyl-CoA => 3,22-Dioxochol-4-en-24-oyl-CoA. (22S)-Hydroxy-3-oxochol-4-en-24-oyl-CoA + NAD+ <=> 3,22-Dioxochol-4-en-24-oyl-CoA + NADH + H+ (R13470, EC 1.1.1.-). Catalysed by (22S)-hydroxy-3-oxochol-4-en-24-oyl-CoA dehydrogenase: EJ357_13555.
- 3,22-Dioxochol-4-en-24-oyl-CoA => Acetyl-CoA + 3-Oxopregnene-20-carboxyl-CoA. 3,22-Dioxochol-4-en-24-oyl-CoA + CoA <=> 3-Oxopregnene-20-carboxyl-CoA + Acetyl-CoA (R13471, EC 2.3.1.16). Catalysed by acetyl-CoA acyltransferase: EJ357_07260, EJ357_11875, EJ357_13705, EJ357_35665, EJ357_42500.
- 3-Oxo-4,17-pregnadiene-20-carboxyl-CoA => 17-Hydroxy-3-oxo-4-pregnene-20-carboxyl-CoA. 3-Oxo-4,17-pregnadiene-20-carboxyl-CoA + H2O <=> 17-Hydroxy-3-oxo-4-pregnene-20-carboxyl-CoA (R13473, EC 4.2.1.-). Catalysed by 3-oxo-4,17-pregnadiene-20-carboxyl-CoA hydratase alpha subunit: EJ357_22760.
- 17-Hydroxy-3-oxo-4-pregnene-20-carboxyl-CoA => Propanoyl-CoA + Androstenedione. 17-Hydroxy-3-oxo-4-pregnene-20-carboxyl-CoA <=> Androstenedione + Propanoyl-CoA (R13474, EC 4.1.3.-). Catalysed by 17-hydroxy-3-oxo-4-pregnene-20-carboxyl-CoA lyase: EJ357_22755.
